# Methane metabolism - Candidatus Nanopelagicus hibericus
KEGG pathway nhi00680
Organism: Candidatus Nanopelagicus hibericus (Prokaryotes > Bacteria > Actinomycetota > Nanopelagicus)
Genes are placed on KEGG's reference pathway by orthology. The organism may not use every step.
Class: Metabolism > Energy metabolism

Methane is metabolized principally by methanotrophs and methanogens in the global carbon cycle. Methanotrophs consume methane as the only source of carbon, while methanogens produce methane as a metabolic byproduct. Methylotrophs, which are microorganisms that can obtain energy for growth by oxidizing one-carbon compounds, such as methanol and methane, are situated between methanotrophs and methanogens. Methanogens can obtain energy for growth by converting a limited number of substrates to methane under anaerobic conditions. Three types of methanogenic pathways are known: CO2 to methane, methanol to methane, and acetate to methane. Methanogens use 2-mercaptoethanesulfonate (CoM; coenzyme M) as the terminal methyl carrier in methanogenesis and have four enzymes for CoM biosynthesis. Coenzyme B-Coenzyme M heterodisulfide reductase (Hdr), requiring for the final reaction steps of methanogenic pathway, is divided into two types: cytoplasmic HdrABC in most methanogens and membrane-bound HdrED in Methanosarcina species. In methanotrophs and methyltrophs methane is oxidized to form formaldehyde, which is at the diverging point for further oxidation to CO2 for energy source and assimilation for biosynthesis. There are three pathways that convert formaldehyde to C2 or C3 compounds: serine pathway, ribulose monophosphate pathway, and xylulose monophosphate pathway. The first two pathways are found in prokaryotes and the third is found in yeast. As a special case of methylotrophs, various amines can be used as carbon sources in trimethylamine metabolism.

[Serine biosynthesis, glycerate-3P => serine (module M00020, complete in this genome)]
1. 3-Phospho-D-glycerate => 3-Phosphonooxypyruvate. 3-Phospho-D-glycerate + NAD+ <=> 3-Phosphonooxypyruvate + NADH + H+ (R01513, EC 1.1.1.95). Catalysed by D-3-phosphoglycerate dehydrogenase / 2-oxoglutarate reductase: B1s21160_04425.
2. 3-Phosphonooxypyruvate => O-Phospho-L-serine. O-Phospho-L-serine + 2-Oxoglutarate <=> 3-Phosphonooxypyruvate + L-Glutamate (R04173, EC 2.6.1.52). Catalysed by phosphoserine aminotransferase: B1s21160_05480.
3. O-Phospho-L-serine => L-Serine. O-Phospho-L-serine + H2O <=> L-Serine + Orthophosphate (R00582, EC 3.1.3.3). Catalysed by phosphoserine phosphatase: B1s21160_03080.

[Further reactions]
- Glycine => L-Serine. 5,10-Methylenetetrahydrofolate + Glycine + H2O <=> Tetrahydrofolate + L-Serine (R00945, EC 2.1.2.1). Catalysed by glycine hydroxymethyltransferase: B1s21160_04890.
- 2-Phospho-D-glycerate <=> Phosphoenolpyruvate. 2-Phospho-D-glycerate <=> Phosphoenolpyruvate + H2O (R00658, EC 4.2.1.11). Catalysed by enolase 1/2/3: B1s21160_04775, B1s21160_05280.
- Phosphoenolpyruvate => Oxaloacetate. Orthophosphate + Oxaloacetate <=> H2O + Phosphoenolpyruvate + CO2 (R00345, EC 4.1.1.31). Catalysed by phosphoenolpyruvate carboxylase: B1s21160_05300.
- Oxaloacetate => (S)-Malate. (S)-Malate + NAD+ <=> Oxaloacetate + NADH + H+ (R00342, EC 1.1.1.37). Catalysed by malate dehydrogenase: B1s21160_00915.
- Acetate <=> Acetyl-CoA. ATP + Acetate + CoA <=> AMP + Diphosphate + Acetyl-CoA (R00235, EC 6.2.1.1). Catalysed by acetyl-CoA synthetase: B1s21160_05845.
- (2R)-3-Sulfolactate => 3-Sulfopyruvate. (2R)-3-Sulfolactate + NAD+ <=> 3-Sulfopyruvate + NADH + H+ (R07136, EC 1.1.1.37). Catalysed by malate dehydrogenase: B1s21160_00915.
- Glycerone phosphate <=> D-Fructose 1,6-bisphosphate. D-Fructose 1,6-bisphosphate <=> Glycerone phosphate + D-Glyceraldehyde 3-phosphate (R01068, EC 4.1.2.13). Catalysed by fructose-bisphosphate aldolase, class I: B1s21160_02775.
- D-Fructose 1,6-bisphosphate => D-Fructose 6-phosphate. D-Fructose 1,6-bisphosphate + H2O <=> D-Fructose 6-phosphate + Orthophosphate (R00762, EC 3.1.3.11). Catalysed by fructose-1,6-bisphosphatase II: B1s21160_04830.
- D-Ribulose 5-phosphate + Formaldehyde <=> D-arabino-Hex-3-ulose 6-phosphate (R05338, EC 4.1.2.43). Catalysed by 3-hexulose-6-phosphate synthase: B1s21160_01650.
- D-Fructose 6-phosphate => D-Fructose 1,6-bisphosphate. ATP + D-Fructose 6-phosphate <=> ADP + D-Fructose 1,6-bisphosphate (R00756, EC 2.7.1.11). Catalysed by ATP-dependent phosphofructokinase / diphosphate-dependent phosphofructokinase: B1s21160_03865.
- L-Serine => 5,10-Methylenetetrahydromethanopterin. L-Serine + 5,6,7,8-Tetrahydromethanopterin <=> 5,10-Methylenetetrahydromethanopterin + Glycine + H2O (R09099, EC 2.1.2.1). Catalysed by glycine hydroxymethyltransferase: B1s21160_04890.
- 2-Phospho-D-glycerate <=> 3-Phospho-D-glycerate (R01518, EC 5.4.2.11). Catalysed by 2,3-bisphosphoglycerate-dependent phosphoglycerate mutase: B1s21160_05595.

[Compounds on the reference map, across all species]
CO2; Pyruvate; Acetyl-CoA; Acetate; Oxaloacetate; Glycine; Glyoxylate; Formate; L-Serine; Formaldehyde; Phosphoenolpyruvate; L-Tyrosine; D-Fructose 6-phosphate; Tetrahydrofolate; Glycerone phosphate; D-Glyceraldehyde 3-phosphate; Methanol; 5,10-Methylenetetrahydrofolate; (S)-Malate; Hydroxypyruvate; Glycerone; 3-Phospho-D-glycerate; D-Ribulose 5-phosphate; Methylamine; Acetyl phosphate; D-Xylulose 5-phosphate; CO; D-Glycerate; 2-Oxoadipate; D-Fructose 1,6-bisphosphate; Tyramine; Dimethylamine; Trimethylamine; Sulfoacetaldehyde; 2-Phospho-D-glycerate; Methanofuran; Coenzyme F420; Formylmethanofuran; O-Phospho-L-serine; S-Formylglutathione; N-Methyl-L-glutamate; Reduced coenzyme F420; Trimethylamine N-oxide; 5,6,7,8-Tetrahydromethanopterin; 5-Formyl-5,6,7,8-tetrahydromethanopterin; Methane; 3-Phosphonooxypyruvate; Coenzyme M; 2-(Methylthio)ethanesulfonate; 5,10-Methenyltetrahydromethanopterin; L-Malyl-CoA; 5,10-Methylenetetrahydromethanopterin; 5-Methyl-5,6,7,8-tetrahydromethanopterin; Coenzyme B; 5-Amino-6-(1-D-ribitylamino)uracil; Coenzyme M 7-mercaptoheptanoylthreonine-phosphate heterodisulfide; 3-Sulfopyruvate; D-arabino-Hex-3-ulose 6-phosphate; (2R)-O-Phospho-3-sulfolactate; (2R)-3-Sulfolactate; S-(Hydroxymethyl)glutathione; (R)-(Homo)2-citrate; 2-Oxopimelate; 2-Oxosuberate; 7-Oxoheptanoic acid; 7-Mercaptoheptanoic acid; 7-Mercaptoheptanoylthreonine; (-)-threo-Iso(homo)2-citrate; (R)-(Homo)3-citrate; (-)-threo-Iso(homo)3-citrate; 5-Methyl-H4SPT; Tetrahydrosarcinapterin; Coenzyme F420-3; Coenzyme F420-1; Coenzyme F420-0; 7,8-Didemethyl-8-hydroxy-5-deazariboflavin; (2S)-Lactyl-2-diphospho-5'-guanosine; (2S)-2-Phospholactate; cis-(Homo)2-aconitate; cis-(Homo)3-aconitate; gamma-Glutamyltyramine; (5-Formylfuran-3-yl)methyl phosphate; [5-(Aminomethyl)furan-3-yl]methyl phosphate; [5-(Aminomethyl)furan-3-yl]methyl diphosphate; (4-{4-[2-(gamma-L-Glutamylamino)ethyl]phenoxymethyl}furan-2-yl)methanamine; 5-Amino-5-(4-hydroxybenzyl)-6-(D-ribitylimino)-5,6-dihydrouracil; Dehydro coenzyme F420-0; Enolpyruvoyl-2-diphospho-5'-guanosine

[Modules complete in this genome]
- Serine biosynthesis, glycerate-3P => serine (M00020)

[Related pathways]
- Glycolysis / Gluconeogenesis; Pentose phosphate pathway; Glycine, serine and threonine metabolism; Lysine biosynthesis; Glyoxylate and dicarboxylate metabolism; Other carbon fixation pathways; Riboflavin metabolism; Folate biosynthesis; Nitrogen metabolism; Sulfur metabolism
